Protein homeostasis > ubiquitin-proteasome system > membrane-associated protein degradation > ER-associated protein degradation (ERAD) > substrate processing > deglycosylating peptide:N-glycanase (PNG1)
Davidia involucrata, MapMan bin assignment (PLAZA 5.0)

Identifier: 19.2.4.2.3.4
Parent bin: Protein homeostasis > ubiquitin-proteasome system > membrane-associated protein degradation > ER-associated protein degradation (ERAD) > substrate processing

Genes assigned to this bin (1):
- Dinv20863
